Organism: Phyllostachys edulis
Source: MapMan bin assignment (PLAZA 5.0)

Genes assigned to this bin (30):
PH02Gene00480, PH02Gene00576, PH02Gene01361, PH02Gene01448, PH02Gene01910, PH02Gene02238, PH02Gene04253, PH02Gene05122, PH02Gene05419, PH02Gene06585, PH02Gene07217, PH02Gene07684, PH02Gene10178, PH02Gene13987, PH02Gene14445, PH02Gene15578, PH02Gene23187, PH02Gene24746, PH02Gene25822, PH02Gene26210, PH02Gene27881, PH02Gene29243, PH02Gene31377, PH02Gene31529, PH02Gene33588,
PH02Gene38968, PH02Gene39866, PH02Gene44670, PH02Gene45302, PH02Gene47742

MapMan bin: Protein homeostasis > ubiquitin-proteasome system > ubiquitin-fold protein conjugation > ubiquitin conjugation (ubiquitylation) > ubiquitin-ligase E3 activities > RING-domain E3 ligase activities > RING-H2-class ligase activities > CTL-subclass ligase
Identifier: 19.2.2.1.4.3.3.3
Parent bin: Protein homeostasis > ubiquitin-proteasome system > ubiquitin-fold protein conjugation > ubiquitin conjugation (ubiquitylation) > ubiquitin-ligase E3 activities > RING-domain E3 ligase activities > RING-H2-class ligase activities
